Sphingolipid metabolism - Gimesia alba
KEGG pathway gaz00600
Organism: Gimesia alba (Prokaryotes > Bacteria > Planctomycetota > Gimesia)
Projected from a reference pathway through KEGG orthologs, so not all of it need apply to this organism.
Only part of this genome's gene assignments is listed here.
Class: Metabolism > Lipid metabolism

Reactions
- GM4 => Galactosylceramide. Galactosylceramide + N-Acetylneuraminate <=> GM4 + H2O (R04018, EC 3.2.1.18). Catalysed by sialidase-1: nedA_2 (Pan241w_24290), nedA_3 (Pan241w_27030).
- GM3 => Lactosylceramide. Lactosylceramide + N-Acetylneuraminate <=> GM3 + H2O (R03491, EC 3.2.1.18). Catalysed by sialidase-1: nedA_2, nedA_3.
